A KEGG organism pathway
Organism: Asaia platycodi JCM 25414
Genes are placed on KEGG's reference pathway by orthology. The organism may not use every step.
Only part of this genome's gene assignments is listed here.

## Reactions
- L-Asparaginyl-tRNA(Asn) => L-Aspartyl-tRNA(Asn). L-Asparaginyl-tRNA(Asn) + L-Glutamate + Orthophosphate + ADP <=> L-Aspartyl-tRNA(Asn) + L-Glutamine + ATP + H2O (R04212, EC 6.3.5.6). Catalysed by aspartyl-tRNA(Asn)/glutamyl-tRNA(Gln) amidotransferase subunit B: gatB (JCM25414A_20340).
- Glutaminyl-tRNA => L-Glutamyl-tRNA(Gln). Glutaminyl-tRNA + L-Glutamate + Orthophosphate + ADP <=> L-Glutamyl-tRNA(Gln) + L-Glutamine + ATP + H2O (R03905, EC 6.3.5.7). Catalysed by aspartyl-tRNA(Asn)/glutamyl-tRNA(Gln) amidotransferase subunit B: gatB.
- L-Glutamate => L-Glutamyl-tRNA(Glu). tRNA(Glu) + L-Glutamate + ATP <=> L-Glutamyl-tRNA(Glu) + Diphosphate + AMP (R05578, EC 6.1.1.17). Catalysed by glutamyl-tRNA synthetase: gltX_1 (JCM25414A_05300).

Name of this pathway: Aminoacyl-tRNA biosynthesis - Asaia platycodi JCM 25414
KEGG pathway aply00970
Class: Genetic Information Processing > Translation
